Phosphatidylglycerol biosynthesis in Sulfurifustis variabilis

Class: Phospholipid metabolism. Proteins placed by automatic annotation (unreviewed entries).

Sub-pathway: phosphatidylglycerol from CDP-diacylglycerol
Step 2 of 2: phosphatidylglycerophosphatase (EC 3.1.3.27). Genes: SVA_1436 (A0A1B4VBH6)
  a 1,2-diacyl-sn-glycero-3-phospho-(1'-sn-glycero-3'-phosphate) + H2O = a 1,2-diacyl-sn-glycero-3-phospho-(1'-sn-glycerol) + phosphate [RHEA:33751]
